Pathway: altered vascular endothelial growth factor signaling pathway
Species: Chlorocebus sabaeus
Database: Rat Genome Database Pathway Ontology annotations
Description: A VEGF mediated pathway that deviates from what its normal course should be. Aberrant VEGF mediated pathways have been implicated in a number of human cancers. Upregulation of VEGF expression is associated with cancer and tumor growth.
Identifier: PW:0000350
Parent terms: is a vascular endothelial growth factor signaling pathway; is a altered growth factor signaling pathway; is a altered cardiovascular system homeostasis pathway
Child terms with annotated genes: altered vascular endothelial growth factor signaling pathway involving the main players (3); altered vascular endothelial growth factor signaling pathway involving proteins affecting its expression (2)
Evidence codes: ISO sequence orthology

Genes annotated directly (1):
- FLT4 (fms related receptor tyrosine kinase 4): ISO PMID:15563310

Further genes annotated to more specific terms (2):
- KDR (kinase insert domain receptor)
- VEGFA (vascular endothelial growth factor A)
